Coenzyme F0 biosynthesis in Methanothermobacter tenebrarum

Class: Cofactor biosynthesis. Proteins placed by automatic annotation (unreviewed entries).

Member: 5-amino-6-(D-ribitylamino)uracil--L-tyrosine 4-hydroxyphenyl transferase (EC 2.5.1.147). Genes: cofH (DPC56_03765, A0A328PDZ4)
  5-amino-6-(D-ribitylamino)uracil + L-tyrosine + S-adenosyl-L-methionine = 5-amino-5-(4-hydroxybenzyl)-6-(D-ribitylimino)-5,6-dihydrouracil + 2-iminoacetate + 5'-deoxyadenosine + L-methionine + H(+) [RHEA:55200]
Member: 7,8-didemethyl-8-hydroxy-5-deazariboflavin synthase (EC 4.3.1.32). Genes: cofG (DPC56_02005, A0A328PI85)
  5-amino-5-(4-hydroxybenzyl)-6-(D-ribitylimino)-5,6-dihydrouracil + S-adenosyl-L-methionine = 7,8-didemethyl-8-hydroxy-5-deazariboflavin + 5'-deoxyadenosine + L-methionine + NH4(+) + H(+) [RHEA:55204]
